Organism: Bifidobacterium margollesii. Proteins placed by automatic annotation (unreviewed entries).

Other members. Genes: Uis1B_1542 (A0A2N5J8T3)

Pathway: protein glycosylation (protein modification) in Bifidobacterium margollesii.
